Organism: Lotus japonicus
Source: MapMan bin assignment (PLAZA 5.0)

Genes assigned to this bin (1):
- Lj2g0003873

MapMan bin: Amino acid metabolism > biosynthesis > aspartate family > aspartate-derived amino acids > methionine > transsulfuration pathway > cystathionine beta-lyase
Identifier: 4.1.2.2.6.1.2
Parent bin: Amino acid metabolism > biosynthesis > aspartate family > aspartate-derived amino acids > methionine > transsulfuration pathway
